Chloroalkane and chloroalkene degradation - Frigidibacter mobilis
KEGG pathway daa00625
Organism: Frigidibacter mobilis (Prokaryotes > Bacteria > Alphaproteobacteria > Frigidibacter)
Derived from the reference map by orthology, which does not show that the pathway is active here.
Class: Metabolism > Xenobiotics biodegradation and metabolism

[Reactions]
Chloroacetaldehyde => Chloroacetic acid. Chloroacetaldehyde + NAD+ + H2O <=> Chloroacetic acid + NADH + H+ (R05286, EC 1.2.1.3). Catalysed by aldehyde dehydrogenase (NAD+): AKL17_3216, AKL17_4669, AKL17_1124, AKL17_0827, AKL17_3300, AKL17_3304, AKL17_4360.
Chloroacetic acid => Glycolate. Chloroacetic acid + H2O <=> Glycolate + Hydrochloric acid (R05287, EC 3.8.1.2). Catalysed by 2-haloacid dehalogenase: AKL17_3220, AKL17_4697, AKL17_0870, AKL17_2163.
trans-3-Chloro-2-propene-1-ol => trans-3-Chloroallyl aldehyde. trans-3-Chloro-2-propene-1-ol + NAD+ <=> trans-3-Chloroallyl aldehyde + NADH + H+ (R05233, EC 1.1.1.1). Catalysed by S-(hydroxymethyl)glutathione dehydrogenase / alcohol dehydrogenase: AKL17_4687, AKL17_0666; alcohol dehydrogenase, propanol-preferring: AKL17_2514.
trans-3-Chloroallyl aldehyde => trans-3-Chloroacrylic acid. trans-3-Chloroallyl aldehyde + H2O <=> trans-3-Chloroacrylic acid + 2 H+ (R05237, EC 1.2.1.3). Catalysed by aldehyde dehydrogenase (NAD+): AKL17_3216, AKL17_4669, AKL17_1124, AKL17_0827, AKL17_3300, AKL17_3304, AKL17_4360.
cis-3-Chloro-2-propene-1-ol => cis-3-Chloroallyl aldehyde. cis-3-Chloro-2-propene-1-ol + NAD+ <=> cis-3-Chloroallyl aldehyde + NADH + H+ (R05234, EC 1.1.1.1). Catalysed by S-(hydroxymethyl)glutathione dehydrogenase / alcohol dehydrogenase: AKL17_4687, AKL17_0666; alcohol dehydrogenase, propanol-preferring: AKL17_2514.
cis-3-Chloroallyl aldehyde => cis-3-Chloroacrylic acid. cis-3-Chloroallyl aldehyde + H2O <=> cis-3-Chloroacrylic acid + 2 H+ (R05238, EC 1.2.1.3). Catalysed by aldehyde dehydrogenase (NAD+): AKL17_3216, AKL17_4669, AKL17_1124, AKL17_0827, AKL17_3300, AKL17_3304, AKL17_4360.
Acetylene => Ethylene. Acetylene + Reduced ferredoxin + 2 H+ + ATP + H2O <=> Ethylene + Oxidized ferredoxin + ADP + Orthophosphate (R05496, EC 1.18.6.1). Catalysed by nitrogenase molybdenum-iron protein alpha chain: AKL17_1548; nitrogenase iron protein NifH: AKL17_1547; nitrogenase molybdenum-iron protein beta chain: AKL17_1549.
